Organism: Triticum turgidum
Source: MapMan bin assignment (PLAZA 5.0)

Genes assigned to this bin (6):
TRITD2Av1G024750, TRITD3Av1G231150, TRITD3Av1G231160, TRITD3Av1G231190, TRITD3Bv1G217960, TRITD3Bv1G217980

MapMan bin: External stimuli response > symbiont > arbuscule branching > transcription factor (RAD1)
Identifier: 26.10.2.3
Parent bin: External stimuli response > symbiont > arbuscule branching
